Ubiquinone biosynthesis in Halapricum salinum CBA1105

Genome GCF_004799665.1 (Euryarchaeota); 2 of 9 orthologous groups present.

- UbiA, 4-hydroxybenzoate polyprenyltransferase (COG0382; EC 2.5.1.39): DV733_RS06755 (WP_049995480.1, 294 aa), DV733_RS13150 (WP_049992451.1, 285 aa)
  an all-trans-polyprenyl diphosphate + 4-hydroxybenzoate = a 4-hydroxy-3-(all-trans-polyprenyl)benzoate + diphosphate
- AarF, Probable protein kinase of UbiI (COG0661): DV733_RS14700 (WP_049992739.1, 577 aa)
Not found in this genome: UbiC (COG3161), UbiD (COG0043), UbiX (COG0163), UbiH (COG0654), UbiG (COG2227), COQ7 (COG2941), COQ4 (COG5031)
